Glyoxylate and dicarboxylate metabolism - Desulfobaculum bizertense
KEGG pathway pbiz00630
Organism: Desulfobaculum bizertense (Prokaryotes > Bacteria > Thermodesulfobacteriota > Desulfobaculum)
Genes are placed on KEGG's reference pathway by orthology. The organism may not use every step.
Class: Metabolism > Carbohydrate metabolism

Reactions:
Glycolate + Oxygen <=> Glyoxylate + Hydrogen peroxide (R00475, EC 1.1.3.15). Catalysed by glycolate dehydrogenase FAD-linked subunit: LWC08_14355, LWC08_14500; glycolate dehydrogenase iron-sulfur subunit: LWC08_14360.
Glycine => L-Serine. 5,10-Methylenetetrahydrofolate + Glycine + H2O <=> Tetrahydrofolate + L-Serine (R00945, EC 2.1.2.1). Catalysed by glycine hydroxymethyltransferase: LWC08_13255, LWC08_13405.
Hydroxypyruvate => D-Glycerate. D-Glycerate + NAD+ <=> Hydroxypyruvate + NADH + H+ (R01388, EC 1.1.1.29). Catalysed by glycerate dehydrogenase: LWC08_13090.
Glycine => Ammonia. Glycine + Tetrahydrofolate + NAD+ <=> 5,10-Methylenetetrahydrofolate + Ammonia + CO2 + NADH + H+ (R01221, EC 1.4.1.27). Catalysed by glycine cleavage system P protein (glycine dehydrogenase) subunit 1: gcvPA (LWC08_00790); glycine cleavage system P protein (glycine dehydrogenase) subunit 2: gcvPB (LWC08_00785); dihydrolipoyl dehydrogenase: lpdA (LWC08_00780); glycine cleavage system T protein (aminomethyltransferase): gcvT (LWC08_04415); glycine cleavage system H protein: gcvH (LWC08_00795).
Citrate <=> cis-Aconitate. Citrate <=> cis-Aconitate + H2O (R01325, EC 4.2.1.3). Catalysed by aconitate hydratase: LWC08_14820.
cis-Aconitate <=> Isocitrate. Isocitrate <=> cis-Aconitate + H2O (R01900, EC 4.2.1.3). Catalysed by aconitate hydratase: LWC08_14820.
Formate <=> CO2. Formate + NAD+ <=> H+ + CO2 + NADH (R00519, EC 1.17.1.9). Catalysed by formate dehydrogenase major subunit: fdnG (LWC08_07125); formate dehydrogenase iron-sulfur subunit: LWC08_13975, LWC08_07130.
Glycolate => Glyoxylate. Glycolate + Acceptor <=> Glyoxylate + Reduced acceptor (R00476, EC 1.1.99.14). Catalysed by glycolate dehydrogenase FAD-linked subunit: LWC08_14355, LWC08_14500; glycolate dehydrogenase iron-sulfur subunit: LWC08_14360.
Glycolate <=> Glyoxylate. Glycolate + NAD+ <=> Glyoxylate + NADH + H+ (R00717, EC 1.1.1.29). Catalysed by glycerate dehydrogenase: LWC08_13090.
L-Glutamate => L-Glutamine. ATP + L-Glutamate + Ammonia <=> ADP + Orthophosphate + L-Glutamine (R00253, EC 6.3.1.2). Catalysed by glutamine synthetase: LWC08_11905.
Acetate => Acetyl-CoA. ATP + Acetate + CoA <=> AMP + Diphosphate + Acetyl-CoA (R00235, EC 6.2.1.1). Catalysed by acetyl-CoA synthetase: acs (LWC08_11600), LWC08_13105.

Modules complete in this genome:
Glycine cleavage system (M00621)
